Galactose metabolism in Pseudoalteromonas rubra

Class: Carbohydrate metabolism. Proteins placed by automatic annotation (unreviewed entries).

Member: UDP-glucose 4-epimerase (EC 5.1.3.2). Genes: TW77_09980 (A0A0F4QRV5)
  UDP-alpha-D-glucose = UDP-alpha-D-galactose [RHEA:22168]
